Archaeosine-tRNA biosynthesis in Nitrosarchaeum koreense MY1

Class: tRNA modification. Proteins placed by automatic annotation (unreviewed entries).

Member: tRNA-guanine(15) transglycosylase (EC 2.4.2.48). Genes: tgtA (MY1_1653, F9CY47)
  guanosine(15) in tRNA + 7-cyano-7-carbaguanine = 7-cyano-7-carbaguanosine(15) in tRNA + guanine [RHEA:43164]
